Adenosylcobalamin biosynthesis in Spirosoma rhododendri

Class: Cofactor biosynthesis. Proteins placed by automatic annotation (unreviewed entries).

Sub-pathway: cob(II)yrinate a,c-diamide from sirohydrochlorin (anaerobic route)
Step 10 of 10: cobyrinate a,c-diamide synthase (glutamine-hydrolyzing) (EC 6.3.5.11). Genes: cbiA (HH216_15435, A0A7L5DUL6)
  cob(II)yrinate + 2 L-glutamine + 2 ATP + 2 H2O = cob(II)yrinate a,c diamide + 2 L-glutamate + 2 ADP + 2 phosphate + 2 H(+) [RHEA:26289]

Sub-pathway: adenosylcobalamin from cob(II)yrinate a,c-diamide
Step 2 of 7: corrinoid adenosyltransferase (EC 2.5.1.17). Genes: HH216_15330 (A0A7L5DMK6), HH216_11605 (A0A7L5DTV8)
  2 cob(II)yrinate a,c diamide + reduced [electron-transfer flavoprotein] + 2 ATP = 2 adenosylcob(III)yrinate a,c-diamide + 2 triphosphate + oxidized [electron-transfer flavoprotein] + 3 H(+) [RHEA:11528]
  2 cob(II)alamin + reduced [electron-transfer flavoprotein] + 2 ATP = 2 adenosylcob(III)alamin + 2 triphosphate + oxidized [electron-transfer flavoprotein] + 3 H(+) [RHEA:28671]
Step 5 of 7: adenosylcobinamide-phosphate guanylyltransferase (EC 2.7.7.62); adenosylcobinamide kinase (EC 2.7.1.156). Genes: HH216_15335 (A0A7L5DUJ4)
  adenosylcob(III)inamide phosphate + GTP + H(+) = adenosylcob(III)inamide-GDP + diphosphate [RHEA:22712]
  adenosylcob(III)inamide + GTP = adenosylcob(III)inamide phosphate + GDP + H(+) [RHEA:15765]
  adenosylcob(III)inamide + ATP = adenosylcob(III)inamide phosphate + ADP + H(+) [RHEA:15769]
Step 7 of 7: adenosylcobinamide-GDP ribazoletransferase (EC 2.7.8.26). Genes: cobS (HH216_15345, A0A7L5DMF0)
  alpha-ribazole 5'-phosphate + adenosylcob(III)inamide-GDP = adenosylcob(III)alamin 5'-phosphate + GMP + H(+) [RHEA:23560]
  alpha-ribazole + adenosylcob(III)inamide-GDP = adenosylcob(III)alamin + GMP + H(+) [RHEA:16049]

Not placed at a step:
Other members. Genes: cobQ (HH216_15395, A0A7L5DMG0), cobD (HH216_15365, A0A7L5DQZ3), HH216_14540 (A0A7L5DSE9)
